Pathway: Endocytosis - Malurus melanocephalus (red-backed fairy wren)
KEGG pathway mmea04144
Organism: Malurus melanocephalus (red-backed fairy wren) (Eukaryotes > Animals > Birds > Passeriformes)
The steps and any description are KEGG's general ones. This genome's genes are matched to them by orthology.
Class: Cellular Processes > Transport and catabolism

## Interactions and regulation (reference wiring, genes placed by orthology)
  Key: -> activation, -| inhibition, => induced expression, =| repressed expression, --- binding, -+- dissociation, ..> indirect effect, -/- lost interaction, ... state change.
  TGFBR1/TGFBR2/130579715 [TGFBR2] phosphorylates SMAD2/SMAD3
  the complex of 130586061 [SH3KBP1] + SH3GL1 group (SH3GL1, SH3GL2, SH3GL3, SH3GLB1, SH3GLB2) + CBL/CBLB --- EGFR group (EGFR, PDGFRA, FGFR2, FGFR3, FGFR4, IGF1R)
  the complex of EPN3/EPN2 + EPS15L1/EPS15 --- EGFR group
  the complex of CLTA group (CLTA, CLTB, CLTC, CLTCL1) + AP2A2 group (AP2A2, AP2B1, AP2M1, AP2S1) --- 130588027 [EHD2]
  CBL group (CBL, CBLB, NEDD4, NEDD4L, MDM2, TRAF6, ITCH, SMURF2, SMURF1, WWP1) ubiquitinates EGFR group
  the complex of LDLRAP1/130585499 [LDLRAP1] + DAB2 --- 130586278 [LDLR]
  The complex of GRK7 group (GRK7, GRK3, GRK2, GRK6, GRK5, GRK4) + ARRB1 phosphorylates CXCR4 group (CXCR4, 130580033 [CCR5], 130580034 [CCR5], 130572808 [CXCR2])
  RHOA --- IL2RB/IL2RG/130579675 [IL2RA]
  SRC phosphorylates CAV1/CAV2/CAV3
  RAB11FIP1/RAB11FIP2/130587341 [RAB11FIP1_2_5] --- RAB11A/RAB11B/130583227 [RAB11A]
  EHD3 --- RBSN
  RBSN --- RAB4A
  RAB4A --- RUFY2/RUFY1
  VPS45 --- RBSN
  CHMP5 --- VPS4B/VPS4A
  VPS4B/VPS4A --- VTA1
  CHMP1B/CHMP1A --- the complex of VPS4B/VPS4A + VTA1; CHMP2B
  HGS --- STAM2/STAM
  130585504 [FAM125] --- PDCD6IP
  CHMP4B/CHMP4C --- PDCD6IP

## Genes
  ARF6 (130583791): ADP-ribosylation factor 6 [K07941]
  PIP5K1B (130573240): phosphatidylinositol 4-phosphate 5-kinase type-1 beta [K00889; EC 2.7.1.68]
  PIP5K1C (130579806): phosphatidylinositol 4-phosphate 5-kinase type-1 gamma isoform X1 [K00889; EC 2.7.1.68]
  PLD1 (130575479): phospholipase D1 isoform X1 [K01115; EC 3.1.4.4]
  DNM3 (130577426): dynamin-3 [K01528; EC 3.6.5.5]
  DNM1 (130578521): dynamin-1 isoform X1 [K01528; EC 3.6.5.5]
  CLTA (130581152): clathrin light chain A isoform X1 [K04644]
  CLTB (130580808): clathrin light chain B [K04645]
  CLTC (130580975): clathrin heavy chain 1 isoform X1 [K04646]
  CLTCL1 (130582182): clathrin heavy chain 2 [K04646]
  AP2A2 (130576666): AP-2 complex subunit alpha-2 [K11824]
  AP2B1 (130577756): AP-2 complex subunit beta isoform X1 [K11825]
  AP2M1 (130574127): AP-2 complex subunit mu [K11826]
  AP2S1 (130586713): AP-2 complex subunit sigma isoform X1 [K11827]
  130588027: EH domain-containing protein 2-like [K12469]
  TGFBR1 (130581119): TGF-beta receptor type-1 [K04674; EC 2.7.11.30]
  TGFBR2 (130581740): TGF-beta receptor type-2 [K04388; EC 2.7.11.30]
  130579715: TGF-beta receptor type-2-like [K04388; EC 2.7.11.30]
  ZFYVE9 (130574063): zinc finger FYVE domain-containing protein 9 [K04679]
  ZFYVE16 (130585187): zinc finger FYVE domain-containing protein 16 [K04679]
  SMAD2 (130574534): mothers against decapentaplegic homolog 2 isoform X1 [K04500]
  SMAD3 (130577137): mothers against decapentaplegic homolog 3 isoform X1 [K23605]
  TFRC (130574163): transferrin receptor protein 1 [K06503]
  EGFR (130573114): epidermal growth factor receptor isoform X1 [K04361; EC 2.7.10.1]
  PDGFRA (130573943): platelet-derived growth factor receptor alpha isoform X1 [K04363; EC 2.7.10.1]
  FGFR2 (130582452): fibroblast growth factor receptor 2 isoform X1 [K05093; EC 2.7.10.1]
  FGFR3 (130578156): fibroblast growth factor receptor 3 [K05094; EC 2.7.10.1]
  FGFR4 (130580785): fibroblast growth factor receptor 4 isoform X1 [K05095; EC 2.7.10.1]
  IGF1R (130578912): insulin-like growth factor 1 receptor isoform X1 [K05087; EC 2.7.10.1]
  CBL (130584689): E3 ubiquitin-protein ligase CBL [K04707; EC 2.3.2.27]
  CBLB (130578085): E3 ubiquitin-protein ligase CBL-B isoform X1 [K22517; EC 2.3.2.27]
  130586061: SH3 domain-containing kinase-binding protein 1-like [K12470]
  SH3GL1 (130586049): endophilin-A2 isoform X1 [K11247]
  SH3GL2 (130577850): endophilin-A1 [K11247]
  SH3GL3 (130583004): endophilin-A3 [K11247]
  SH3GLB1 (130578411): endophilin-B1 [K11248]
  SH3GLB2 (130578515): endophilin-B2 isoform X1 [K21269]
  BIN1 (130572819): myc box-dependent-interacting protein 1 isoform X1 [K12562]
  AMPH (130574318): amphiphysin isoform X1 [K12562]
  EPN3 (130581348): epsin-3 [K12471]
  EPN2 (130582534): epsin-2 isoform X1 [K12471]
  EPS15L1 (130586530): epidermal growth factor receptor substrate 15-like 1 isoform X1 [K12472]
  EPS15 (130574070): epidermal growth factor receptor substrate 15 isoform X1 [K12472]
  SPART (130580461): spartin isoform X1 [K19366]
  NEDD4 (130577029): E3 ubiquitin-protein ligase NEDD4 isoform X1 [K10591; EC 2.3.2.26]
  NEDD4L (130583855): E3 ubiquitin-protein ligase NEDD4-like isoform X1 [K13305; EC 2.3.2.26]
  MDM2 (130580165): E3 ubiquitin-protein ligase Mdm2 isoform X1 [K06643; EC 2.3.2.27]
  TRAF6 (130578096): TNF receptor-associated factor 6 isoform X1 [K03175; EC 2.3.2.27]
  ITCH (130585931): E3 ubiquitin-protein ligase Itchy homolog isoform X1 [K05632; EC 2.3.2.26]
  SMURF2 (130575160): E3 ubiquitin-protein ligase SMURF2 [K04678; EC 2.3.2.26]
  SMURF1 (130575710): E3 ubiquitin-protein ligase SMURF1 isoform X1 [K04678; EC 2.3.2.26]
  WWP1 (130576433): NEDD4-like E3 ubiquitin-protein ligase WWP1 isoform X1 [K05633; EC 2.3.2.26]
  130586278: low-density lipoprotein receptor-like isoform X1 [K12473]
  130585499: LOW QUALITY PROTEIN: low density lipoprotein receptor adapter protein 1-like [K12474]
  LDLRAP1 (130583304): low density lipoprotein receptor adapter protein 1 [K12474]
  DAB2 (130572785): disabled homolog 2 isoform X1 [K12475]
  130580033: C-C chemokine receptor type 1-like [K04180]
  130580034: C-C chemokine receptor type 5-like [K04180]
  130572808: C-X-C chemokine receptor type 2-like isoform X1 [K05050]
  CXCR4 (130573817): C-X-C chemokine receptor type 4 [K04189]
  GRK7 (130574005): rhodopsin kinase GRK7 [K00909; EC 2.7.11.14]
  GRK3 (130584877): beta-adrenergic receptor kinase 2 [K00910; EC 2.7.11.15]
  GRK2 (130580087): beta-adrenergic receptor kinase 1 [K00910; EC 2.7.11.15]
  GRK6 (130580780): G protein-coupled receptor kinase 6 isoform X1 [K08291; EC 2.7.11.16]
  GRK5 (130581245): G protein-coupled receptor kinase 5 isoform X1 [K08291; EC 2.7.11.16]
  GRK4 (130573099): G protein-coupled receptor kinase 4 isoform X1 [K08291; EC 2.7.11.16]
  ARRB1 (130579892): beta-arrestin-1 isoform X1 [K04439]
  WASL (130580848): actin nucleation-promoting factor WASL isoform X1 [K23612]
  ACTR2 (130586550): actin-related protein 2 [K17260]
  ACTR3B (130573145): actin-related protein 3B isoform X1 [K18584]
  ACTR3 (130573802): actin-related protein 3 [K18584]
  ARPC1B (130575706): actin-related protein 2/3 complex subunit 1B [K05757]
  ARPC1A (130575707): actin-related protein 2/3 complex subunit 1A [K05757]
  ARPC2 (130572834): actin-related protein 2/3 complex subunit 2 [K05758]
  130574428: actin-related protein 2/3 complex subunit 2-like [K05758]
  ARPC3 (130580363): actin-related protein 2/3 complex subunit 3 [K05756]
  130587290: actin-related protein 2/3 complex subunit 3-B-like [K05756]
  ARPC4 (130589146): actin-related protein 2/3 complex subunit 4 [K05755]
  ARPC5 (130581549): actin-related protein 2/3 complex subunit 5 [K05754]
  ARPC5L (130577498): actin-related protein 2/3 complex subunit 5-like protein [K05754]
  WIPF1 (130572223): WAS/WASL-interacting protein family member 1 [K19475]
  WIPF3 (130573225): WAS/WASL-interacting protein family member 3 [K19475]
  WIPF2 (130584978): WAS/WASL-interacting protein family member 2 [K19475]
  HSPA8 (130586797): heat shock cognate 71 kDa protein [K03283]
  DNAJC6 (130585456): putative tyrosine-protein phosphatase auxilin isoform X1 [K09526]
  WASHC4 (130583090): WASH complex subunit 4 [K18465]
  WASHC5 (130574949): WASH complex subunit 5 [K18464]
  130585960: WASH complex subunit 2A-like isoform X1 [K18462]
  WASHC1 (130589005): WASH complex subunit 1 [K18461]
  130586579: WASH complex subunit 3-like isoform X1 [K18463]
  130584523: WASH complex subunit 3-like isoform X1 [K18463]
  CAPZA2 (130589229): F-actin-capping protein subunit alpha-2 [K10364]
  CAPZA1 (130584574): F-actin-capping protein subunit alpha-1 [K10364]
  CAPZB (130584764): F-actin-capping protein subunit beta isoform X1 [K10365]
  VPS29 (130580345): vacuolar protein sorting-associated protein 29 [K18467]
  VPS26B (130585943): vacuolar protein sorting-associated protein 26B [K18466]
  VPS26A (130577990): vacuolar protein sorting-associated protein 26A [K18466]
  VPS35 (130579107): vacuolar protein sorting-associated protein 35 [K18468]
  SNX12 (130577343): sorting nexin-12 [K17918]
  SNX3 (130589033): sorting nexin-3 isoform X1 [K17918]
  USP8 (130575789): ubiquitin carboxyl-terminal hydrolase 8 isoform X1 [K11839; EC 3.4.19.12]
  STAMBP (130584215): STAM-binding protein isoform X1 [K11866; EC 3.4.19.12]
  RAB7A (130589087): ras-related protein Rab-7a [K07897; EC 3.6.5.2]
  HGS (130582004): hepatocyte growth factor-regulated tyrosine kinase substrate isoform X1 [K12182]
  STAM2 (130585840): signal transducing adapter molecule 2 isoform X1 [K04705]
  STAM (130583820): signal transducing adapter molecule 1 isoform X1 [K04705]
  TSG101 (130575395): tumor susceptibility gene 101 protein isoform X1 [K12183]
  130585504: multivesicular body subunit 12B [K12186]
  VPS37A (130578810): vacuolar protein sorting-associated protein 37A isoform X1 [K12185]
  VPS37D (130579018): LOW QUALITY PROTEIN: vacuolar protein sorting-associated protein 37D [K12185]
  VPS37C (130580082): vacuolar protein sorting-associated protein 37C [K12185]
  VPS37B (130585237): vacuolar protein sorting-associated protein 37B [K12185]
  SNF8 (130587052): vacuolar-sorting protein SNF8 isoform X1 [K12188]
  VPS36 (130574286): vacuolar protein-sorting-associated protein 36 [K12190]
  VPS25 (130581442): vacuolar protein-sorting-associated protein 25 [K12189]
  CHMP6 (130586008): charged multivesicular body protein 6 [K12195]
  CHMP4B (130581196): charged multivesicular body protein 4b [K12194]
  CHMP4C (130575871): charged multivesicular body protein 4c [K24782]
  CHMP2B (130588914): charged multivesicular body protein 2b [K12192]
  VPS4B (130577636): vacuolar protein sorting-associated protein 4B isoform X1 [K12196]
  VPS4A (130584788): vacuolar protein sorting-associated protein 4A [K12196]
  VTA1 (130572841): vacuolar protein sorting-associated protein VTA1 homolog [K12199]
  CHMP1B (130582816): charged multivesicular body protein 1b [K12197]
  CHMP1A (130584303): charged multivesicular body protein 1a [K12197]
  CHMP5 (130582916): charged multivesicular body protein 5 [K12198]
  IST1 (130583613): IST1 homolog [K19476]
  PDCD6IP (130579917): programmed cell death 6-interacting protein isoform X1 [K12200]
  SPG21 (130578897): maspardin [K19367]
  IGF2R (130572612): cation-independent mannose-6-phosphate receptor [K06564]
  SNX1 (130582041): sorting nexin-1 [K17917]
  SNX2 (130574500): sorting nexin-2 isoform X1 [K17917]
  SNX5 (130581307): sorting nexin-5 [K17920]
  SNX6 (130572435): sorting nexin-6 isoform X1 [K17920]
  SRC (130580703): proto-oncogene tyrosine-protein kinase Src isoform X1 [K05704; EC 2.7.10.2]
  HRAS (130576649): GTPase HRas [K02833]
  130579675: uncharacterized protein LOC130579675 [K05068]
  IL2RB (130586821): interleukin-2 receptor subunit beta [K05069]
  IL2RG (130577338): cytokine receptor common subunit gamma [K05070]
  RHOA (130578577): transforming protein RhoA [K04513]
  130587343: H-2 class I histocompatibility antigen, Q9 alpha chain-like [K06751]
  130587344: H-2 class I histocompatibility antigen, Q9 alpha chain-like [K06751]
  130587791: class I histocompatibility antigen, F10 alpha chain-like [K06751]
  130587875: class I histocompatibility antigen, F10 alpha chain-like isoform X1 [K06751]
  130588048: class I histocompatibility antigen, F10 alpha chain-like [K06751]
  130588108: class I histocompatibility antigen, F10 alpha chain-like [K06751]
  130582749: folate receptor gamma-like [K13649]
  130589282: riboflavin-binding protein [K13649]
  130579881: folate receptor gamma-like isoform X1 [K13649]
  CAV1 (130589231): caveolin-1 [K06278]
  CAV2 (130589232): caveolin-2 [K12958]
  CAV3 (130585470): caveolin-3 [K12959]
  EHD3 (130578651): EH domain-containing protein 3 [K12476]
  EHD4 (130573444): EH domain-containing protein 4 [K12477]
  130581040: early endosome antigen 1-like [K12478]
  RAB5A (130582771): ras-related protein Rab-5A [K07887]
  130586890: ras-related protein Rab-5B-like [K07888]
  130588081: ras-related protein Rab-5B [K07888]
  RAB5C (130581432): ras-related protein Rab-5C [K07889]
  RABEP1 (130579021): rab GTPase-binding effector protein 1 isoform X1 [K12480]
  RBSN (130583629): rabenosyn-5 [K12481]
  RAB4A (130574912): ras-related protein Rab-4A [K07879]
  RUFY2 (130580374): RUN and FYVE domain-containing protein 2 isoform X1 [K12482]
  RUFY1 (130577960): RUN and FYVE domain-containing protein 1 isoform X1 [K12482]
  VPS45 (130585319): vacuolar protein sorting-associated protein 45 [K12479]
  SNX4 (130579726): sorting nexin-4 [K17919]
  RAB31 (130575189): ras-related protein Rab-31 [K07891]
  RAB22A (130580548): ras-related protein Rab-22A [K07891]
  RAB10 (130586200): ras-related protein Rab-10 [K07903]
  130572941: ras-related protein Rab-10-like [K07903]
  RAB8A (130586222): ras-related protein Rab-8A [K07901]
  RAB35 (130578278): ras-related protein Rab-35 [K07876]
  RAB11A (130577145): ras-related protein Rab-11A isoform X1 [K07904]
  130583227: ras-related protein Rab-11A-like [K07904]
  RAB11B (130579812): ras-related protein Rab-11B [K07905]
  RAB11FIP1 (130586468): rab11 family-interacting protein 1 isoform X1 [K12484]
  130587341: polycystic kidney disease protein 1-like 3 [K12484]
  RAB11FIP2 (130584513): rab11 family-interacting protein 2 [K12484]
  ZFYVE27 (130582077): protrudin isoform X1 [K19368]
  KIF5B (130579595): kinesin-1 heavy chain [K10396; EC 5.6.1.3]
  130584965: kinesin heavy chain-like [K10396; EC 5.6.1.3]
  RAB11FIP4 (130575137): rab11 family-interacting protein 4 isoform X1 [K12485]
  RAB11FIP3 (130584948): rab11 family-interacting protein 3 isoform X1 [K12485]
  PARD3 (130582026): LOW QUALITY PROTEIN: partitioning defective 3 homolog [K04237]
  PARD6B (130581388): partitioning defective 6 homolog beta [K06093]
  PARD6A (130579512): partitioning defective 6 homolog alpha [K06093]
  PARD6G (130574856): partitioning defective 6 homolog gamma isoform X1 [K06093]
  PRKCZ (130583439): protein kinase C zeta type [K18952; EC 2.7.11.13]
  PRKCI (130575487): protein kinase C iota type isoform X1 [K06069; EC 2.7.11.13]
  CDC42 (130583072): cell division control protein 42 homolog isoform X1 [K04393]
  SMAP1 (130575195): stromal membrane-associated protein 1 isoform X1 [K12486]
  GIT1 (130576968): ARF GTPase-activating protein GIT1 isoform X1 [K05737]
  GIT2 (130580522): ARF GTPase-activating protein GIT2 isoform X1 [K12487]
  ASAP3 (130586227): arf-GAP with SH3 domain, ANK repeat and PH domain-containing protein 3 isoform X1 [K12488]
  ASAP2 (130576704): arf-GAP with SH3 domain, ANK repeat and PH domain-containing protein 2 [K12488]
  ASAP1 (130574380): arf-GAP with SH3 domain, ANK repeat and PH domain-containing protein 1 [K12488]
  ACAP2 (130583324): arf-GAP with coiled-coil, ANK repeat and PH domain-containing protein 2 [K12489]
  ARAP1 (130579873): arf-GAP with Rho-GAP domain, ANK repeat and PH domain-containing protein 1 [K18439]
  ARAP2 (130576772): arf-GAP with Rho-GAP domain, ANK repeat and PH domain-containing protein 2 [K18440]
  ARAP3 (130585195): arf-GAP with Rho-GAP domain, ANK repeat and PH domain-containing protein 3 [K12490]
  AGAP1 (130588897): arf-GAP with GTPase, ANK repeat and PH domain-containing protein 1 isoform X1 [K12491]
  AGAP3 (130574594): arf-GAP with GTPase, ANK repeat and PH domain-containing protein 3 isoform X1 [K12491]
  ARFGAP1 (130580666): ADP-ribosylation factor GTPase-activating protein 1 isoform X1 [K12492]
  ARFGAP3 (130586285): ADP-ribosylation factor GTPase-activating protein 3 [K12493]
  ARFGAP2 (130572873): ADP-ribosylation factor GTPase-activating protein 2 isoform X1 [K12493]
  PSD2 (130580285): PH and SEC7 domain-containing protein 2 [K12494]
  PSD (130578797): PH and SEC7 domain-containing protein 1 [K12494]
  PSD3 (130584952): PH and SEC7 domain-containing protein 3 isoform X1 [K12494]
  IQSEC1 (130581946): IQ motif and SEC7 domain-containing protein 1 isoform X1 [K12495]
  IQSEC3 (130589002): IQ motif and SEC7 domain-containing protein 3 [K12495]
  CYTH4 (130586885): cytohesin-4 [K18441]
  130587270: cytohesin-2-like [K18441]
  CYTH1 (130582015): cytohesin-1 isoform X1 [K18441]
  130587361: cytohesin-2-like [K18441]
  CYTH3 (130582205): cytohesin-3 isoform X1 [K18441]
  ARFGEF2 (130585846): brefeldin A-inhibited guanine nucleotide-exchange protein 2 [K18442]
  ARFGEF1 (130572305): brefeldin A-inhibited guanine nucleotide-exchange protein 1 isoform X1 [K18442]
  GBF1 (130578790): Golgi-specific brefeldin A-resistance guanine nucleotide exchange factor 1 isoform X1 [K18443]
  ARF1 (130576299): ADP-ribosylation factor 1 [K07937]
  ARF4 (130577802): ADP-ribosylation factor 4 [K07939]
